Gut microbiome atlas model msp_0891: Glutathione metabolism
Organism: unclassified Ruminococcaceae (metagenomic species pangenome msp_0891)
3 reactions.
The model file names no subsystems; reactions are grouped by the subsystem or pathway that their identifiers have in BiGG, VMH, KEGG or MetaCyc, so a group may be only a fragment of its pathway.

1. glutathione:NADP+ oxidoreductase (rxn00086), EC 1.6.4.2, 1.8.1.7
   NADPH + H+ + Oxidized glutathione → NADP + 2 GSH  (cytosol)

2. glutathione hydralase (periplasmic) (rxn00350), EC 2.3.2.2, 3.4.11.4
   H2O + GSH ⇌ L-Glutamate + Cys-Gly  (cytosol)

3. membrane alanyl aminopeptidase (rxn00650), EC 3.4.11.2, 3.4.11.1, 3.4.11.23, 3.4.13.3
   H2O + Cys-Gly ⇌ Glycine + L-Cysteine  (cytosol)